A KEGG organism pathway
Organism: Lacipirellula parvula (Prokaryotes > Bacteria > Planctomycetota > Lacipirellula)
The steps and any description are KEGG's general ones. This genome's genes are matched to them by orthology.

Genes:
* PLANPX_5995: protein translocase subunit SecY [K03076]
* PLANPX_6032: hypothetical protein [K03073]
* PLANPX_2086: hypothetical protein [K03075]
* PLANPX_4315: hypothetical protein [K03075]
* PLANPX_4589: protein translocase subunit SecD / Protein translocase subunit SecF [K12257]
* PLANPX_4588: protein translocase subunit YajC [K03210]
* PLANPX_2382: hypothetical protein [K03217]
* PLANPX_3110: protein translocase subunit SecA [K03070; EC 7.4.2.8]
* PLANPX_4474: protein translocase subunit SecA [K03070; EC 7.4.2.8]
* PLANPX_1811: signal recognition particle protein Ffh [K03106; EC 3.6.5.4]
* PLANPX_3264: signal recognition particle receptor FtsY [K03110]
* PLANPX_5488: hypothetical protein [K03116]
* PLANPX_5489: hypothetical protein [K03117]
* PLANPX_3701: hypothetical protein [K03118]
* PLANPX_5562: signal peptidase I [K03100; EC 3.4.21.89]
* PLANPX_4461: lipoprotein signal peptidase [K03101; EC 3.4.23.36]

This pathway is Protein export - Lacipirellula parvula.
KEGG pathway lpav03060
Class: Genetic Information Processing > Folding, sorting and degradation
